Nucleotide excision repair - Thermoclostridium stercorarium subsp. stercorarium DSM 8532
KEGG pathway css03420
Organism: Thermoclostridium stercorarium subsp. stercorarium DSM 8532 (Prokaryotes > Bacteria > Clostridia > Thermoclostridium)
The steps and any description are KEGG's general ones. This genome's genes are matched to them by orthology.
Class: Genetic Information Processing > Replication and repair

## Genes
- mfd (Cst_c24980): transcription-repair-coupling factor Mfd [K03723; EC 5.6.2.4]
- uvrA2 (Cst_c08740): UvrABC system protein A [K03701]
- uvrA1 (Cst_c02870): UvrABC system protein A [K03701]
- uvrB (Cst_c20380): UvrABC system protein B [K03702]
- uvrC (Cst_c24180): UvrABC system protein C [K03703]
- pcrA (Cst_c25070): ATP-dependent DNA helicase PcrA [K03657; EC 5.6.2.4]
- uvrD (Cst_c06250): helicase IV [K03657; EC 5.6.2.4]
- polA (Cst_c09640): DNA polymerase I [K02335; EC 2.7.7.7]
- ligA (Cst_c05420): NAD-dependend DNA ligase LigA [K01972; EC 6.5.1.2]
- Cst_c10660: ATP-dependent DNA helicase [K10844; EC 5.6.2.3]
